# Biosynthesis of various plant secondary metabolites - Elioraea tepida
KEGG pathway elio00999
Organism: Elioraea tepida (Prokaryotes > Bacteria > Alphaproteobacteria > Elioraea)
Derived from the reference map by orthology, which does not show that the pathway is active here.
Class: Metabolism > Biosynthesis of other secondary metabolites

Reactions:
- L-Methionine => S-Adenosyl-L-methionine. Orthophosphate + Diphosphate + S-Adenosyl-L-methionine <=> ATP + L-Methionine + H2O (R00177, EC 2.5.1.6). Catalysed by S-adenosylmethionine synthetase: metK (KO353_08825).
- 3-Dehydroshikimate => 3,5-Dehydroshikimate. 3-Dehydroshikimate + NADP+ <=> 3,5-Dehydroshikimate + NADPH + H+ (R12885, EC 1.1.1.25). Catalysed by shikimate dehydrogenase: KO353_07740.
